MapMan bin: cell > organisation;protein > degradation > ubiquitin > E3 > SCF
Species: Chlamydomonas reinhardtii
Database: MapMan bin assignment (MapMan 3, JGI v5.5)
Parent bin: cell > organisation;protein > degradation > ubiquitin > E3
Child terms with annotated genes: cell > organisation;protein > degradation > ubiquitin > E3 > SCF > FBOX;RNA (2)

cell > organisation;protein > degradation > ubiquitin > E3 > SCF > FBOX;RNA (2):
- CHLRE_16g667450v5 (uncharacterized protein)
- CHLRE_12g520650v5 (uncharacterized protein)
